MapMan bin: Protein biosynthesis > ribosome biogenesis > small ribosomal subunit (SSU) > SSU processome > pre-40S ribosomal subunit nuclear export
Species: Actinidia chinensis
Database: MapMan bin assignment (PLAZA 5.0)
Identifier: 17.1.3.2.2
Parent bin: Protein biosynthesis > ribosome biogenesis > small ribosomal subunit (SSU) > SSU processome
Child terms with annotated genes: Protein biosynthesis > ribosome biogenesis > small ribosomal subunit (SSU) > SSU processome > pre-40S ribosomal subunit nuclear export > export factor (Ltv1) (2); Protein biosynthesis > ribosome biogenesis > small ribosomal subunit (SSU) > SSU processome > pre-40S ribosomal subunit nuclear export > protein kinase (RIO2) (1)

Protein biosynthesis > ribosome biogenesis > small ribosomal subunit (SSU) > SSU processome > pre-40S ribosomal subunit nuclear export > export factor (Ltv1) (2):
Actinidia15387, Actinidia29798

Protein biosynthesis > ribosome biogenesis > small ribosomal subunit (SSU) > SSU processome > pre-40S ribosomal subunit nuclear export > protein kinase (RIO2) (1):
- Actinidia18384
